XMP biosynthesis via salvage pathway in Vibrio nigripulchritudo

Class: Purine metabolism. Proteins placed by automatic annotation (unreviewed entries).

Sub-pathway: XMP from xanthine
Step 1 of 1: xanthine phosphoribosyltransferase (EC 2.4.2.22); hypoxanthine phosphoribosyltransferase (EC 2.4.2.8). Genes: gpt (VIBNI_A0647, U4KDE7)
  XMP + diphosphate = xanthine + 5-phospho-alpha-D-ribose 1-diphosphate [RHEA:10800]
  GMP + diphosphate = guanine + 5-phospho-alpha-D-ribose 1-diphosphate [RHEA:25424]
  IMP + diphosphate = hypoxanthine + 5-phospho-alpha-D-ribose 1-diphosphate [RHEA:17973]
